Organism: Prunus persica
Source: PpersicaCyc enzyme list, placed on PMN pathways by enzyme name (computationally predicted pathway/genome database)

Reactions in order:
1. H+ + H2O + 2'-deoxycytidine => 2'-deoxyuridine + ammonium (EC 3.5.4.5)
   enzyme: deoxycytidine deaminase, encoded by Prupe.7G211600
2. 2'-deoxyuridine + ATP => H+ + dUMP + ADP (EC 2.7.1.145, 2.7.1.21)
   no enzyme is linked to this step in the database
3. a 5,10-methylenetetrahydrofolate + dUMP => dTMP + a 7,8-dihydrofolate (EC 2.1.1.45)
   enzyme: thymidylate synthase, encoded by Prupe.8G092500
4. thymidine + ATP => H+ + dTMP + ADP (EC 2.7.1.145, 2.7.1.21)
   enzyme: thymidine kinase, encoded by Prupe.4G007900, Prupe.1G170800, Prupe.3G202500
5. 2'-deoxycytidine + a nucleoside triphosphate => dCMP + a nucleoside diphosphate + H+ (EC 2.7.1.74)
   enzyme: 2'-deoxycytidine kinase, encoded by Prupe.1G551200
   follows step 1

Genes (6): Prupe.7G211600, Prupe.8G092500, Prupe.4G007900, Prupe.1G170800, Prupe.3G202500, Prupe.1G551200

Pathway name: pyrimidine deoxyribonucleosides salvage

Identifier: PWY-7199
Pathway class: Pyrimidine Nucleotide Salvage
Part of: superpathway of pyrimidine deoxyribonucleoside salvage
Linked pathways: dTMP -> pyrimidine deoxyribonucleotide phosphorylation; dCMP -> pyrimidine deoxyribonucleotide phosphorylation
Evidence in the reference record: computational

Summary (from the reference record of this pathway):
General Background Deoxyribonucleotides are synthesised de novo at the diphosphate level through reduction of the 2’-hydroxyl group of the corresponding ribonucleotides (see pyrimidine deoxyribonucleotides de novo biosynthesis I). This reduction is mediated by the key enzyme ribonucleoside-diphosphate reductase. The de novo synthesis of ribonucleotides is very expensive, and organisms have adapted to salvage potential precursors from their environment. Since nucleotides can not be imported into the cell due to the negative charge of the phosphate groups, salvage is limited to free bases and nucleosides. Salvage is very important for many types of organisms and cells. It has been shown that in quiescent or terminally differentiated mammalian cells, resting in the G0 phase, ribonucleotide reductase is not produced due to a block during transcription and the cells rely on salvage for deoxyribonucleotides for DNA repair [PMID 3044582, 1696835]. Similarly, the salvage pathway is the sole provider of deoxyribonucleotides to be used in DNA repair or mitochondrial DNA replication in G1 cells. Studies with the plant Arabidopsis thaliana showed that uracil salvage is necessary for early development [PMID 19563437] and that uridine salvage plays a crucial role in photoassimilate allocation and partioning [PMID 21828290]. The deoxyribonucleosides enter through the cell membrane by facilitated diffusion via a low affinity, high capacity, non-concentrative nucleoside carrier protein with a wide specificity, possessed by almost all animal cells [PMID 3048401]. The next step in the salvage pathway is the phosphorylation of the nucleosides to monophosphates. Once phosphorylation occurs, the nucleotides are trapped intracellularly due to their negative charge. About This Pathway Deoxyribonucleoside kinases salvage deoxyribonucleosides by phosphorylating them at the 5' position. The key enzymes in the salvage of pyrimidine deoxyribonucleosides are thymidine kinase (EC 2.7.1.21) (which also phosphorylates deoxyuridine) and deoxycytidine kinase (EC 2.7.1.74). This salvage pathway is well characterized in bacteria [PMID 402352], mammals [PMID 7494863], and plants [PMID 22897443]. Mammalian cells contain both of these kinases. In humans deoxycytidine kinase is encoded by the DCK gene, while two isozymes, encoded by TK1 and TK2, catalyze thymidine kinase activity [PMID 6281270, 8380161]. Arabidopsis thaliana posseses two thymidine kinase genes (TK1a and TK1b), and a broad substrate range deoxynucleoside kinase encoded by a single DNK gene that can phosphorylate both 2'-deoxyuridine and 2'-deoxycytidine [PMID 22897443]. Most eubacteria also employ this salvage pathway. However, some organisms, including Escherichia coli and Salmonella enterica enterica serovar Typhi, lack the enzyme that phosphorylates deoxycytidine. The yeast Saccharomyces cerevisiae does not have any deoxyribonucleoside kinases, and thus does not possess this pathway. In addition to these two kinases, the pathway also shows how 2'-deoxycytidine can be salvaged for the synthesis of deoxythymidine nucleotides. This is enabled by deamination to 2'-deoxyuridine, followed by phosphorylation by thymidine kinase to form dUMP. The latter can be converted directly to dTMP by the action of thymidylate synthase (EC 2.1.1.45).
